# Protein biosynthesis > organelle machinery > plastidial ribosome > large ribosomal subunit proteome > component psRPL13

Organism: Secale cereale
Source: MapMan bin assignment (PLAZA 5.0)

Genes assigned to this bin (1):
- GWHGASIY015776

Identifier: 17.7.2.1.11
Parent bin: Protein biosynthesis > organelle machinery > plastidial ribosome > large ribosomal subunit proteome
